UMP biosynthesis via de novo pathway in Mycobacterium aquaticum

Class: Pyrimidine metabolism. Proteins placed by automatic annotation (unreviewed entries).

Sub-pathway: (S)-dihydroorotate from bicarbonate
Step 1 of 3: carbamoyl-phosphate synthase (glutamine-hydrolyzing) (EC 6.3.5.5); glutaminase (EC 3.5.1.2). Genes: carA (BST13_14855, A0A1X0AY34)
  hydrogencarbonate + L-glutamine + 2 ATP + H2O = carbamoyl phosphate + L-glutamate + 2 ADP + phosphate + 2 H(+) [RHEA:18633]
  L-glutamine + H2O = L-glutamate + NH4(+) [RHEA:15889]
Step 1 of 3: carbamoyl-phosphate synthase (glutamine-hydrolyzing) (EC 6.3.5.5); carbamoyl-phosphate synthase (ammonia) (EC 6.3.4.16). Genes: carB (BST13_14850, A0A1X0AY28)
  hydrogencarbonate + L-glutamine + 2 ATP + H2O = carbamoyl phosphate + L-glutamate + 2 ADP + phosphate + 2 H(+) [RHEA:18633]
  hydrogencarbonate + NH4(+) + 2 ATP = carbamoyl phosphate + 2 ADP + phosphate + 2 H(+) [RHEA:18029]
Step 2 of 3: aspartate carbamoyltransferase (EC 2.1.3.2). Genes: pyrB (BST13_14870, A0A1X0AYH7)
  carbamoyl phosphate + L-aspartate = N-carbamoyl-L-aspartate + phosphate + H(+) [RHEA:20013]
Step 3 of 3: dihydroorotase (EC 3.5.2.3). Genes: pyrC (BST13_14865, A0A1X0AY35)
  (S)-dihydroorotate + H2O = N-carbamoyl-L-aspartate + H(+) [RHEA:24296]

Sub-pathway: orotate from (S)-dihydroorotate (quinone route)
Step 1 of 1: dihydroorotate dehydrogenase (quinone) (EC 1.3.5.2). Genes: pyrD (BST13_22190, A0A1X0ARI9)
  (S)-dihydroorotate + a quinone = orotate + a quinol [RHEA:30187]

Sub-pathway: UMP from orotate
Step 1 of 2: orotate phosphoribosyltransferase (EC 2.4.2.10). Genes: pyrE (BST13_31325, A0A1X0AA43)
  orotidine 5'-phosphate + diphosphate = orotate + 5-phospho-alpha-D-ribose 1-diphosphate [RHEA:10380]
Step 2 of 2: orotidine-5'-phosphate decarboxylase (EC 4.1.1.23). Genes: pyrF (BST13_14845, A0A1X0AY73)
  orotidine 5'-phosphate + H(+) = UMP + CO2 [RHEA:11596]
